A KEGG organism pathway
Organism: Dendrobates tinctorius (dyeing poison frog) (Eukaryotes > Animals > Amphibians > Anura)
Genes are placed on KEGG's reference pathway by orthology. The organism may not use every step.

Reaction sequence 1 (genes listed for only part of it):
Step 1: Heparan sulfate <=> (GlcA)2 (GlcN)1 (GlcNAc)1 (LIdoA)1 (S)4. Heparan sulfate + H2O <=> Heparan sulfate + G13034 (R07811, EC 3.2.1.166, 3.2.1.-). Catalysed by heparanase: HPSE (141046934); heparanase 2: HPSE2 (141056136).
Step 2: (GlcA)2 (GlcN)1 (GlcNAc)1 (LIdoA)1 (S)4 => (GlcA)2 (GlcN)1 (GlcNAc)1 (LIdoA)1 (S)3. G13034 + H2O <=> G13035 + Sulfate (R07812, EC 3.1.6.13). Catalysed by iduronate 2-sulfatase: IDS (141048151).
Step 3: (GlcA)2 (GlcN)1 (GlcNAc)1 (LIdoA)1 (S)3 => (GlcA)2 (GlcN)1 (GlcNAc)1 (S)3. G13035 + H2O <=> G13036 + L-Iduronic acid (R07813, EC 3.2.1.76). Catalysed by L-iduronidase: IDUA (141047238).
Step 4: (GlcA)2 (GlcN)1 (GlcNAc)1 (S)3 => (GlcA)2 (GlcN)1 (GlcNAc)1 (S)2. G13036 + H2O <=> G13037 + Sulfate (R07814, EC 3.10.1.1). Catalysed by N-sulfoglucosamine sulfohydrolase: SGSH (141099957).
Step 5: (GlcA)2 (GlcN)1 (GlcNAc)1 (S)2 => (GlcA)2 (GlcNAc)2 (S)2. Acetyl-CoA + G13037 <=> CoA + G13038 (R07815, EC 2.3.1.78). Catalysed by heparan-alpha-glucosaminide N-acetyltransferase: HGSNAT (141047864), 141088638.
Step 6: (GlcA)2 (GlcNAc)2 (S)2 => (GlcA)2 (GlcNAc)1 (S)2. G13038 + H2O <=> G13039 + N-Acetyl-D-glucosamine (R07816, EC 3.2.1.50). Catalysed by alpha-N-acetylglucosaminidase: NAGLU (141086367).
Step 7: (GlcA)2 (GlcNAc)1 (S)2 => (GlcA)2 (GlcNAc)1 (S)1. Reaction R07817. No gene is listed for this step.
Step 8: (GlcA)2 (GlcNAc)1 (S)1 => (GlcA)1 (GlcNAc)1 (S)1. G13040 + H2O <=> G09660 + D-Glucuronate (R07818, EC 3.2.1.31). Catalysed by beta-glucuronidase: GUSB (141069407).
Step 9: (GlcA)1 (GlcNAc)1 (S)1 => (GlcA)1 (GlcNAc)1. G09660 + H2O <=> G02632 + Sulfate (R07819, EC 3.1.6.14). Catalysed by N-acetylglucosamine-6-sulfatase: GNS (141059182).

Reaction sequence 2 (genes listed for only part of it):
Step 1: Dermatan sulfate => (GalNAc)2 (GlcA)1 (LIdoA)1 (S)3. Reaction R07820. No gene is listed for this step.
Step 2: (GalNAc)2 (GlcA)1 (LIdoA)1 (S)3 => (GalNAc)2 (GlcA)1 (LIdoA)1 (S)2. G13041 + H2O <=> G13042 + Sulfate (R07821, EC 3.1.6.13). Catalysed by iduronate 2-sulfatase: IDS.
Step 3: (GalNAc)2 (GlcA)1 (LIdoA)1 (S)2 => (GalNAc)2 (GlcA)1 (S)2. G13042 + H2O <=> G12336 + L-Iduronic acid (R07822, EC 3.2.1.76). Catalysed by L-iduronidase: IDUA.
Step 4: (GalNAc)2 (GlcA)1 (S)2 => (GalNAc)2 (GlcA)1 (S)1. G12336 + H2O <=> G13043 + Sulfate (R07823, EC 3.1.6.12). Catalysed by arylsulfatase B: ARSB (141097138).
Step 5: (GalNAc)2 (GlcA)1 (S)1 => DWA-2. G13043 + H2O <=> DWA-2 + N-Acetylgalactosamine (R07824, EC 3.2.1.35). Catalysed by hyaluronoglucosaminidase: HYAL2 (141075472), 141075474, 141075475, SPAM1 (141087593), HYAL4 (141087698).

Reaction sequence 3 (genes listed for only part of it):
Step 1: Keratan sulfate => (Gal)2 (GlcNAc)2 (S)3. Reaction R07805. No gene is listed for this step.
Step 2: (Gal)2 (GlcNAc)2 (S)3 => (Gal)2 (GlcNAc)2 (S)2. G01945 + H2O <=> G01977 + Sulfate (R07806, EC 3.1.6.4). Catalysed by N-acetylgalactosamine-6-sulfatase: GALNS (141096713).
Step 3: (Gal)2 (GlcNAc)2 (S)2 => (Gal)1 (GlcNAc)2 (S)2. Reaction R07807. No gene is listed for this step.
Step 4: (Gal)1 (GlcNAc)2 (S)2 => (Gal)1 (GlcNAc)2 (S)1. G13073 + H2O <=> G13074 + Sulfate (R07808, EC 3.1.6.14). Catalysed by N-acetylglucosamine-6-sulfatase: GNS.
Step 5: (Gal)1 (GlcNAc)2 (S)1 => (Gal)1 (GlcNAc)1 (S)1. G13074 + H2O <=> G01391 + N-Acetyl-D-glucosamine (R07809, EC 3.2.1.52). Catalysed by hexosaminidase: HEXB (141097099).
  Alternative to steps 4-5: (Gal)1 (GlcNAc)2 (S)2 => (Gal)1 (GlcNAc)1 (S)1. G13073 + H2O <=> G01391 + N-Acetyl-D-glucosamine 6-sulfate (R07810, EC 3.2.1.52). Catalysed by hexosaminidase: HEXB.

Further reactions:
  (GalNAc)2 (GlcA)1 (S)2 => DWA-2. G12336 + H2O <=> DWA-2 + N-Acetylgalactosamine 4-sulfate (R07825, EC 3.2.1.35). Catalysed by hyaluronoglucosaminidase: HYAL2, 141075474, 141075475, SPAM1, HYAL4.
  Hyaluronic acid => (GlcA)2 (GlcNAc)2. Hyaluronic acid + H2O <=> Hyaluronic acid + G00526 (R10905, EC 3.2.1.35). Catalysed by hyaluronoglucosaminidase: HYAL2, 141075474, 141075475, SPAM1, HYAL4.
  (GlcA)2 (GlcNAc)2 => (GlcA)1 (GlcNAc)2. G00526 + H2O <=> G00711 + D-Glucuronate (R10830, EC 3.2.1.31). Catalysed by beta-glucuronidase: GUSB.

The pathway described above: Glycosaminoglycan degradation - Dendrobates tinctorius (dyeing poison frog)
KEGG pathway dtc00531
Class: Metabolism > Glycan biosynthesis and metabolism

Modules complete in this genome:
  Dermatan sulfate degradation (M00076)
  Chondroitin sulfate degradation (M00077)
  Heparan sulfate degradation (M00078)
